Organism: Mobiluncus porci. Proteins placed by automatic annotation (unreviewed entries).

Member: UDP-N-acetylglucosamine diphosphorylase (EC 2.7.7.23); glucosamine-1-phosphate N-acetyltransferase (EC 2.3.1.157). Genes: glmU (FYJ63_09215, A0A7K0K4P5)
  N-acetyl-alpha-D-glucosamine 1-phosphate + UTP + H(+) = UDP-N-acetyl-alpha-D-glucosamine + diphosphate [RHEA:13509]
  alpha-D-glucosamine 1-phosphate + acetyl-CoA = N-acetyl-alpha-D-glucosamine 1-phosphate + CoA + H(+) [RHEA:13725]

Pathway: LPS lipid A biosynthesis (bacterial outer membrane biogenesis) in Mobiluncus porci.
